IMP biosynthesis via de novo pathway in Rhodopirellula maiorica SM1

Class: Purine metabolism. Proteins placed by automatic annotation (unreviewed entries).

Sub-pathway: 5-amino-1-(5-phospho-D-ribosyl)imidazole from N(2)-formyl-N(1)-(5-phospho-D-ribosyl)glycinamide
Step 1 of 2: phosphoribosylformylglycinamidine synthase (EC 6.3.5.3). Genes: purL (RMSM_04010, M5RIE5)
  N(2)-formyl-N(1)-(5-phospho-beta-D-ribosyl)glycinamide + L-glutamine + ATP + H2O = 2-formamido-N(1)-(5-O-phospho-beta-D-ribosyl)acetamidine + L-glutamate + ADP + phosphate + H(+) [RHEA:17129]
Step 2 of 2: phosphoribosylformylglycinamidine cyclo-ligase (EC 6.3.3.1). Genes: purM (RMSM_02699, M5RYA4)
  2-formamido-N(1)-(5-O-phospho-beta-D-ribosyl)acetamidine + ATP = 5-amino-1-(5-phospho-beta-D-ribosyl)imidazole + ADP + phosphate + H(+) [RHEA:23032]

Sub-pathway: 5-amino-1-(5-phospho-D-ribosyl)imidazole-4-carboxylate from 5-amino-1-(5-phospho-D-ribosyl)imidazole (N5-CAIR route)
Step 1 of 2: 5-(carboxyamino)imidazole ribonucleotide synthase (EC 6.3.4.18). Genes: purK (RMSM_02050, M5RNY1)
  5-amino-1-(5-phospho-beta-D-ribosyl)imidazole + hydrogencarbonate + ATP = 5-carboxyamino-1-(5-phospho-D-ribosyl)imidazole + ADP + phosphate + 2 H(+) [RHEA:19317]
Step 2 of 2: 5-(carboxyamino)imidazole ribonucleotide mutase (EC 5.4.99.18). Genes: purE (RMSM_02049, M5S486)
  5-carboxyamino-1-(5-phospho-D-ribosyl)imidazole + H(+) = 5-amino-1-(5-phospho-D-ribosyl)imidazole-4-carboxylate [RHEA:13193]

Sub-pathway: 5-amino-1-(5-phospho-D-ribosyl)imidazole-4-carboxamide from 5-amino-1-(5-phospho-D-ribosyl)imidazole-4-carboxylate
Step 1 of 2: phosphoribosylaminoimidazolesuccinocarboxamide synthase (EC 6.3.2.6). Genes: purC (RMSM_04067, M5RI65)
  5-amino-1-(5-phospho-D-ribosyl)imidazole-4-carboxylate + L-aspartate + ATP = (2S)-2-[5-amino-1-(5-phospho-beta-D-ribosyl)imidazole-4-carboxamido]succinate + ADP + phosphate + 2 H(+) [RHEA:22628]
Step 2 of 2: adenylosuccinate lyase (EC 4.3.2.2). Genes: RMSM_06461 (M5RB56)
  N(6)-(1,2-dicarboxyethyl)-AMP = fumarate + AMP [RHEA:16853]
  (2S)-2-[5-amino-1-(5-phospho-beta-D-ribosyl)imidazole-4-carboxamido]succinate = 5-amino-1-(5-phospho-beta-D-ribosyl)imidazole-4-carboxamide + fumarate [RHEA:23920]

Sub-pathway: IMP from 5-formamido-1-(5-phospho-D-ribosyl)imidazole-4-carboxamide
Step 1 of 1: IMP cyclohydrolase (EC 3.5.4.10); phosphoribosylaminoimidazolecarboxamide formyltransferase (EC 2.1.2.3). Genes: purH (RMSM_06350, M5RBG2)
  IMP + H2O = 5-formamido-1-(5-phospho-D-ribosyl)imidazole-4-carboxamide [RHEA:18445]
  (6R)-10-formyltetrahydrofolate + 5-amino-1-(5-phospho-beta-D-ribosyl)imidazole-4-carboxamide = 5-formamido-1-(5-phospho-D-ribosyl)imidazole-4-carboxamide + (6S)-5,6,7,8-tetrahydrofolate [RHEA:22192]

Sub-pathway: N(1)-(5-phospho-D-ribosyl)glycinamide from 5-phospho-alpha-D-ribose 1-diphosphate
Step 1 of 2: amidophosphoribosyltransferase (EC 2.4.2.14). Genes: purF (RMSM_03779, M5RZG6)
  5-phospho-beta-D-ribosylamine + L-glutamate + diphosphate = 5-phospho-alpha-D-ribose 1-diphosphate + L-glutamine + H2O [RHEA:14905]
